A KEGG organism pathway
Organism: Desmodus rotundus (common vampire bat) (Eukaryotes > Animals > Mammals > Chiroptera)
The steps and any description are KEGG's general ones. This genome's genes are matched to them by orthology.

## Genes
* MCM5 (112321772): DNA replication licensing factor MCM5 [K02209; EC 5.6.2.3]
* MCM7 (112314951): DNA replication licensing factor MCM7 isoform X1 [K02210; EC 5.6.2.3]
* MCM4 (112320825): DNA replication licensing factor MCM4 [K02212; EC 5.6.2.3]
* POLA1 (112313410): DNA polymerase alpha catalytic subunit [K02320; EC 2.7.7.7]
* POLA2 (112317111): DNA polymerase alpha subunit B [K02321]
* POLE (112310605): DNA polymerase epsilon catalytic subunit A [K02324; EC 2.7.7.7]
* POLE2 (112301909): DNA polymerase epsilon subunit 2 [K02325; EC 2.7.7.7]
* POLE3 (112306472): DNA polymerase epsilon subunit 3 [K02326; EC 2.7.7.7]
* POLD1 (112310203): DNA polymerase delta catalytic subunit [K02327; EC 2.7.7.7]
* POLD2 (112307015): DNA polymerase delta subunit 2 [K02328]
* MCM2 (112322725): DNA replication licensing factor MCM2 [K02540; EC 5.6.2.3]
* MCM3 (112302255): DNA replication licensing factor MCM3 [K02541; EC 5.6.2.3]
* MCM6 (112313090): DNA replication licensing factor MCM6 [K02542; EC 5.6.2.3]
* PRIM1 (112319165): DNA primase small subunit [K02684; EC 2.7.7.102]
* PRIM2 (112319256): DNA primase large subunit [K02685]
* SSBP1 (112299903): single-stranded DNA-binding protein, mitochondrial [K03111]
* RNASEH1 (112297699): ribonuclease H1 [K03469; EC 3.1.26.4]
* POLD3 (112316057): DNA polymerase delta subunit 3 [K03504]
* POLD4 (112317137): DNA polymerase delta subunit 4 [K03505]
* POLE4 (112303061): DNA polymerase epsilon subunit 4 [K03506; EC 2.7.7.7]
* FEN1 (112317142): flap endonuclease 1 [K04799; EC 3.1.-.-]
* PCNA (112304120): proliferating cell nuclear antigen [K04802]
* RPA1 (112308548): replication protein A 70 kDa DNA-binding subunit [K07466]
* RPA2 (112299269): replication protein A 32 kDa subunit [K10739]
* RPA3 (112319853): replication protein A 14 kDa subunit [K10740]
* RPA4 (112321378): LOW QUALITY PROTEIN: replication protein A 30 kDa subunit [K10741]
* DNA2 (112305610): DNA replication ATP-dependent helicase/nuclease DNA2 [K10742; EC 5.6.2.3, 3.1.-.-]
* RNASEH2A (112301505): ribonuclease H2 subunit A isoform X1 [K10743; EC 3.1.26.4]
* RNASEH2B (112313374): ribonuclease H2 subunit B [K10744]
* RNASEH2C (112317176): ribonuclease H2 subunit C [K10745]
* LIG1 (112310196): DNA ligase 1 [K10747; EC 6.5.1.1, 6.5.1.6, 6.5.1.7]
* RFC1 (112316744): replication factor C subunit 1 [K10754]
* RFC4 (112308339): replication factor C subunit 4 [K10755]
* RFC2 (112314984): replication factor C subunit 2 isoform X1 [K10755]
* RFC5 (112310422): replication factor C subunit 5 [K10756]
* RFC3 (112310657): replication factor C subunit 3 [K10756]

Name of this pathway: DNA replication - Desmodus rotundus (common vampire bat)
KEGG pathway dro03030
Class: Genetic Information Processing > Replication and repair
